TCA cycle in Cutaneotrichosporon curvatum
Subsystem of 2019_24_04_Crypto_atp_model (nhungpham1707/Cutaneo_GEM), a genome-scale metabolic model of Cutaneotrichosporon curvatum. It holds 10 reactions and 15 genes.
The model file names no subsystems; reactions are grouped by the subsystem or pathway that their identifiers have in BiGG, VMH, KEGG or MetaCyc, so a group may be only a fragment of its pathway.

- CoA + S(8)-succinyldihydrolipoamide => dihydrolipoamide + succinyl-CoA in the [mitochondrion]. oxoglutarate dehydrogenase (dihydrolipoamide S-succinyltransferase), encoded by g3291.t1 and g1182.t1 and g3329.t1.
- ADP + phosphate + succinyl-CoA <=> ATP + CoA + succinate in the [mitochondrion]. succinate-CoA ligase (ADP-forming), encoded by g2084.t1 and g6223.t1.
- FAD + succinate => FADH2 + fumarate in the [mitochondrion]. fumarate reductase, encoded by g3369.t1 and g3018.t1 and g1198.t1 and g1198.t1.
- fumarate + H2O <=> (S)-malate in the [mitochondrion]. fumarase, encoded by g5273.t1.
- (S)-malate + NAD <=> NADH + oxaloacetate(2-) + H+ in the [mitochondrion]. malate dehydrogenase, encoded by g7650.t1.
- acetyl-CoA + oxaloacetate(2-) + H2O => citrate(3-) + CoA + H+ in the [mitochondrion]. citrate synthase, encoded by g846.t1 or g846.t1.
- citrate(3-) <=> cis-aconitate(3-) + H2O in the [mitochondrion]. citrate to cis-aconitate(3-), encoded by g5600.t1.
- cis-aconitate(3-) + H2O <=> isocitrate(3-) in the [mitochondrion]. cis-aconitate(3-) to isocitrate, encoded by g5600.t1.
- isocitrate(3-) + NAD <=> 2-oxoglutarate + CO2 + NADH in the [mitochondrion]. isocitrate dehydrogenase (NAD+), encoded by g893.t1 and g5721.t1.
- isocitrate(3-) + NADP(+) <=> 2-oxoglutarate + CO2 + NADPH in the [mitochondrion]. isocitrate dehydrogenase (NADP+), encoded by g4275.t1.